Organism: Asparagus officinalis
Source: MapMan bin assignment (PLAZA 5.0)

Genes assigned to this bin (3):
- evm.TU.AsparagusV1_01.2536.V1.1
- evm.TU.AsparagusV1_03.882.V1.1
- evm.TU.AsparagusV1_05.1941.V1.1

MapMan bin: RNA biosynthesis > transcriptional regulation > transcriptional repression > transcriptional repressor (TIE/SPL)
Identifier: 15.5.51.4
Parent bin: RNA biosynthesis > transcriptional regulation > transcriptional repression
